Mismatch repair - Bradyrhizobium septentrionale
KEGG pathway bsep03430
Organism: Bradyrhizobium septentrionale (Prokaryotes > Bacteria > Alphaproteobacteria > Bradyrhizobium)
Genes are placed on KEGG's reference pathway by orthology. The organism may not use every step.
Class: Genetic Information Processing > Replication and repair

[Genes]
- mutS (HAP48_0017315): DNA mismatch repair protein MutS [K03555]
- mutL (HAP48_0022215): DNA mismatch repair endonuclease MutL [K03572]
- HAP48_0002620: UvrD-helicase domain-containing protein [K03657; EC 5.6.2.4]
- HAP48_0038040: ATP-dependent helicase [K03657; EC 5.6.2.4]
- HAP48_0011395: exodeoxyribonuclease I [K01141; EC 3.1.11.1]
- xseA (HAP48_0022165): exodeoxyribonuclease VII large subunit [K03601; EC 3.1.11.6]
- HAP48_0028970: exodeoxyribonuclease VII small subunit [K03602; EC 3.1.11.6]
- recJ (HAP48_0037145): single-stranded-DNA-specific exonuclease RecJ [K07462; EC 3.1.-.-]
- HAP48_0038925: single-stranded DNA-binding protein [K03111]
- HAP48_0043120: single-stranded DNA-binding protein [K03111]
- dnaE (HAP48_0040465): DNA polymerase III subunit alpha [K02337; EC 2.7.7.7]
- dnaN (HAP48_0016545): DNA polymerase III subunit beta [K02338; EC 2.7.7.7]
- HAP48_0012790: DNA polymerase III subunit gamma/tau [K02343; EC 2.7.7.7]
- holA (HAP48_0015295): DNA polymerase III subunit delta [K02340; EC 2.7.7.7]
- HAP48_0037815: DNA polymerase III subunit delta' [K02341; EC 2.7.7.7]
- dnaQ (HAP48_0015355): DNA polymerase III subunit epsilon [K02342; EC 2.7.7.7]
- HAP48_0036075: DNA polymerase III subunit chi [K02339; EC 2.7.7.7]
- ligA (HAP48_0002720): NAD-dependent DNA ligase LigA [K01972; EC 6.5.1.2]
